Pathway: Sphingolipid metabolism - Aggregatimonas sangjinii
KEGG pathway asag00600
Organism: Aggregatimonas sangjinii (Prokaryotes > Bacteria > Bacteroidota > Aggregatimonas)
The steps and any description are KEGG's general ones. This genome's genes are matched to them by orthology.
Class: Metabolism > Lipid metabolism

Reactions:
- 3-Dehydrosphinganine => Sphinganine. Sphinganine + NADP+ <=> 3-Dehydrosphinganine + NADPH + H+ (R02978, EC 1.1.1.102). Catalysed by 3-dehydrosphinganine reductase: FGM00_08895.
- Lactosylceramide => Glucosylceramide. Lactosylceramide + H2O <=> Glucosylceramide + D-Galactose (R03355, EC 3.2.1.23). Catalysed by beta-galactosidase: FGM00_11530, FGM00_18230.
- Gangliotriaosylceramide-II3 sulfate => Lactosylceramide sulfate. Gangliotriaosylceramide-II3 sulfate + H2O <=> Lactosylceramide sulfate + N-Acetyl-D-galactosamine (R12963, EC 3.2.1.52). Catalysed by hexosaminidase: FGM00_04245.
- Globoside => alpha-D-Galactosyl-(1->4)-beta-D-galactosyl-(1->4)-beta-D-glucosyl-(1<->1)-ceramide. alpha-D-Galactosyl-(1->4)-beta-D-galactosyl-(1->4)-beta-D-glucosyl-(1<->1)-ceramide + N-Acetyl-D-galactosamine <=> Globoside + H2O (R04184, EC 3.2.1.52). Catalysed by hexosaminidase: FGM00_04245.
- N-Acetyl-D-galactosaminyl-(N-acetylneuraminyl)-D-galactosyl-D-glucosylceramide => GM3. N-Acetyl-D-galactosaminyl-(N-acetylneuraminyl)-D-galactosyl-D-glucosylceramide + H2O <=> GM3 + N-Acetyl-D-galactosamine (R04586, EC 3.2.1.52). Catalysed by hexosaminidase: FGM00_04245.
- GA2 => Lactosylceramide. GA2 + H2O <=> Lactosylceramide + N-Acetyl-D-galactosamine (R03492, EC 3.2.1.52). Catalysed by hexosaminidase: FGM00_04245.
